Organism: Usitatibacter palustris. Proteins placed by automatic annotation (unreviewed entries).

Sub-pathway: D-glyceraldehyde 3-phosphate and glycerone phosphate from D-glucose
Step 2 of 4: glucose-6-phosphate isomerase (EC 5.3.1.9). Genes: pgi (DSM104440_02887, A0A6M4H8L2)
  alpha-D-glucose 6-phosphate = beta-D-fructose 6-phosphate [RHEA:11816]
Step 3 of 4: diphosphate--fructose-6-phosphate 1-phosphotransferase (EC 2.7.1.90). Genes: pfp (DSM104440_02803, A0A6M4H9X1)
  beta-D-fructose 6-phosphate + diphosphate = beta-D-fructose 1,6-bisphosphate + phosphate + H(+) [RHEA:13613]
Step 4 of 4: fructose-bisphosphate aldolase (EC 4.1.2.13). Genes: cbbA (DSM104440_03276, A0A6M4HA71)
  beta-D-fructose 1,6-bisphosphate = D-glyceraldehyde 3-phosphate + dihydroxyacetone phosphate [RHEA:14729]

Sub-pathway: D-glyceraldehyde 3-phosphate from glycerone phosphate
Step 1 of 1: triose-phosphate isomerase (EC 5.3.1.1). Genes: tpiA (DSM104440_02916, A0A6M4HDM5)
  D-glyceraldehyde 3-phosphate = dihydroxyacetone phosphate [RHEA:18585]

Sub-pathway: pyruvate from D-glyceraldehyde 3-phosphate
Step 2 of 5: phosphoglycerate kinase (EC 2.7.2.3). Genes: pgk (DSM104440_03273, A0A6M4HCH3)
  (2R)-3-phosphoglycerate + ATP = (2R)-3-phospho-glyceroyl phosphate + ADP [RHEA:14801]
Step 3 of 5: phosphoglycerate mutase (2,3-diphosphoglycerate-dependent) (EC 5.4.2.11); phosphoglycerate mutase (2,3-diphosphoglycerate-independent) (EC 5.4.2.12). Genes: gpmA (DSM104440_00690, A0A6M4H391)
  (2R)-2-phosphoglycerate = (2R)-3-phosphoglycerate [RHEA:15901]
Step 4 of 5: phosphopyruvate hydratase (EC 4.2.1.11). Genes: eno (DSM104440_02832, A0A6M4HBX5)
  (2R)-2-phosphoglycerate = phosphoenolpyruvate + H2O [RHEA:10164]
Step 5 of 5: pyruvate kinase (EC 2.7.1.40). Genes: pykA (DSM104440_03274, A0A6M4H9K8)
  pyruvate + ATP = phosphoenolpyruvate + ADP + H(+) [RHEA:18157]

Pathway: glycolysis (carbohydrate degradation) in Usitatibacter palustris.
